Clusters of the STRING functional association network
Organism: Streptomyces niveus
Each line gives the genes, then the name.

AQU66300.1, BBN63_08630, AQU66306.1, AQU66307.1, AQU66308.1, AQU66309.1, AQU66310.1, AQU66311.1, AQU66314.1, AQU66316.1, AQU66765.1, AQU67648.1, AQU68443.1, AQU68775.1, AQU71182.1, AQU68776.1 -> Mixed, incl. Signal peptide processing, and Horizontal gene transfer
BBN63_08630, AQU66306.1, AQU66307.1, AQU66308.1, AQU66309.1, AQU66310.1, AQU66311.1, AQU66314.1, AQU66316.1, AQU67648.1 -> Peptidase S26, and K homology domain-like, alpha/beta
ureA, ureB, ureC, AQU69886.1, ureG, ureD -> Urease activity, and Nickel insertion
BBN63_10325, AQU66587.1, AQU70801.1, AQU66588.1, BBN63_10350, AQU66590.1, AQU70962.1, AQU67572.1, AQU70964.1, AQU67574.1, apeB, AQU67576.1 -> Mostly uncharacterized, incl. Pirin, and AI-2E family transporter
BBN63_10325, AQU66587.1, AQU70801.1, AQU66588.1, BBN63_10350, AQU66590.1 -> Mixed, incl. ATPase, dynein-related, AAA domain, and Transcription regulator PadR, N-terminal
AQU70962.1, AQU67572.1, AQU70964.1, AQU67574.1, apeB, AQU67576.1 -> Mixed, incl. Pirin, and AI-2E family transporter
AQU66307.1, AQU66308.1, AQU66309.1, AQU66310.1, AQU66311.1 -> Peptidase S26
AQU65216.1, AQU65530.1, AQU65955.1, AQU66134.1, AQU66135.1, AQU70766.1, AQU66358.1, AQU66591.1, AQU66592.1, AQU66593.1, AQU66594.1, AQU66595.1, AQU70802.1, AQU66600.1, AQU66603.1, AQU66604.1, AQU66605.1, lysS, AQU67155.1, AQU70924.1, AQU70959.1, AQU67736.1, AQU67737.1, AQU67863.1, AQU67864.1, AQU71065.1, AQU68310.1, tam, AQU68312.1, AQU68516.1, AQU68517.1, AQU68548.1, AQU71135.1, AQU68549.1, AQU68550.1, AQU68551.1, AQU71136.1, AQU68700.1, AQU68818.1, AQU68968.1, AQU71217.1, AQU68969.1, AQU71301.1, BBN63_30425, AQU69999.1, AQU70000.1, AQU71376.1, AQU70001.1, AQU70002.1, AQU70338.1, AQU70361.1, AQU70367.1, AQU71443.1, AQU71444.1, BBN63_33800, BBN63_34325, AQU71468.1, AQU70488.1 -> Mostly uncharacterized, incl. Phospholipase D, N-terminal, and Alkaline phosphatase PhoX
AQU65216.1, AQU65530.1, AQU66134.1, AQU66135.1, AQU70766.1, AQU66358.1, AQU70802.1, AQU66600.1, AQU66603.1, AQU66604.1, AQU66605.1, lysS, AQU67155.1, AQU70924.1, AQU70959.1, AQU67863.1, AQU67864.1, AQU68310.1, tam, AQU68312.1, AQU68548.1, AQU71135.1, AQU68549.1, AQU68550.1, AQU68551.1, AQU71136.1, AQU69999.1, AQU70000.1, AQU71376.1, AQU70001.1, AQU70002.1, AQU70338.1, AQU70361.1, AQU71443.1, AQU71444.1, BBN63_33800 -> Mostly uncharacterized, incl. ABC-2 transporter-like, and lysyl-tRNA aminoacylation
AQU65216.1, AQU65530.1, AQU66134.1, AQU66135.1, AQU70766.1, AQU66358.1, AQU66603.1, AQU66604.1, AQU66605.1, AQU70924.1, AQU70959.1, AQU67863.1, AQU67864.1, AQU68310.1, tam, AQU68312.1, AQU70338.1, BBN63_33800 -> Mostly uncharacterized, incl. Transcriptional regulator MarR-type, conserved site, and Nucleotidyltransferase domain
AQU65216.1, AQU66603.1, AQU66604.1, AQU66605.1, AQU70959.1, AQU70338.1 -> Mixed, incl. Nucleotidyltransferase domain, and Fusaric acid resistance protein-like
AQU67863.1, AQU67864.1, AQU68310.1, tam, AQU68312.1, BBN63_33800 -> Mixed, incl. Transcriptional regulator MarR-type, conserved site, and Protein-L-isoaspartate(D-aspartate) O-methyltransferase (PCMT)
AQU70802.1, AQU66600.1, lysS, AQU67155.1, AQU68548.1, AQU71135.1, AQU68549.1, AQU68550.1, AQU68551.1, AQU71136.1, AQU69999.1, AQU70000.1, AQU71376.1, AQU70001.1, AQU70002.1, AQU70361.1, AQU71443.1, AQU71444.1 -> Mixed, incl. ABC-2 transporter-like, and lysyl-tRNA aminoacylation
AQU70802.1, AQU66600.1, AQU68548.1, AQU71135.1, AQU68549.1, AQU68550.1, AQU68551.1, AQU71136.1, AQU70361.1, AQU71443.1, AQU71444.1 -> Mixed, incl. ABC-2 transporter-like, and Protein of unknown function DUF1707
AQU68548.1, AQU71135.1, AQU68549.1, AQU68550.1, AQU68551.1, AQU71136.1 -> Mixed, incl. ABC-2 transporter-like, and Protein of unknown function DUF1707
AQU70802.1, AQU66600.1, AQU70361.1, AQU71443.1, AQU71444.1 -> Mixed, incl. Zinc finger, CGNR, and SUKH-4 immunity protein
AQU69999.1, AQU70000.1, AQU71376.1, AQU70001.1, AQU70002.1 -> Mixed, incl. B3/4 domain, and Aromatic amino acid beta-eliminating lyase/threonine aldolase
AQU65955.1, AQU66591.1, AQU66592.1, AQU66593.1, AQU66594.1, AQU66595.1, AQU67736.1, AQU67737.1, AQU71065.1, AQU68516.1, AQU68517.1, AQU68700.1, AQU68818.1, AQU68968.1, AQU71217.1, AQU68969.1, AQU71301.1, BBN63_30425, AQU70367.1, BBN63_34325, AQU71468.1, AQU70488.1 -> Mixed, incl. Phospholipase D, N-terminal, and Alkaline phosphatase PhoX
AQU65955.1, AQU66591.1, AQU66592.1, AQU66593.1, AQU66594.1, AQU66595.1, AQU71065.1, AQU68516.1, AQU68517.1, AQU68700.1, AQU68818.1, AQU68969.1, AQU71301.1, AQU70367.1 -> Mixed, incl. Alkaline phosphatase PhoX, and Phospholipase D, N-terminal
AQU65955.1, AQU71065.1, AQU68700.1, AQU68818.1, AQU68969.1 -> Alkaline phosphatase PhoX, and Phospholipase D, N-terminal
AQU66591.1, AQU66592.1, AQU66593.1, AQU66594.1, AQU66595.1 -> Mixed, incl. NADP catabolic process, and HTH domain
AQU70856.1, AQU66896.1, AQU70858.1, AQU66897.1, AQU66898.1, AQU67952.1, AQU68097.1, AQU69739.1, AQU69740.1, AQU69741.1, AQU69742.1, AQU69774.1, AQU69775.1, AQU69776.1, AQU69777.1, AQU69778.1, AQU71333.1, AQU69779.1, AQU69780.1, AQU71347.1, AQU70341.1, AQU70362.1, AQU71432.1, AQU71433.1, AQU71434.1 -> Mixed, incl. Aminotransferase, class I/classII, and AhpD-like
AQU70856.1, AQU66896.1, AQU70858.1, AQU66897.1, AQU66898.1, AQU67952.1, AQU68097.1, AQU71347.1, AQU70341.1, AQU70362.1, AQU71432.1, AQU71433.1, AQU71434.1 -> Mixed, incl. AhpD-like, and Aminotransferase class I and II
AQU70856.1, AQU66896.1, AQU70858.1, AQU66897.1, AQU66898.1 -> Mixed, incl. ICL/PEPM domain, and Antioxidant
AQU69739.1, AQU69740.1, AQU69741.1, AQU69742.1, AQU69774.1, AQU69775.1, AQU69776.1, AQU69777.1, AQU69778.1, AQU71333.1, AQU69779.1, AQU69780.1 -> Mixed, incl. EamA domain, and Lysine biosynthetic process via aminoadipic acid
AQU69774.1, AQU69775.1, AQU69776.1, AQU69777.1, AQU69778.1, AQU71333.1 -> Mixed, incl. EamA domain, and Phenazine biosynthesis PhzF protein
AQU66300.1, AQU66765.1, AQU68443.1, AQU71182.1, AQU68776.1 -> Horizontal gene transfer, and Aspartic-type peptidase activity
AQU69739.1, AQU69740.1, AQU69741.1, AQU69742.1, AQU69779.1, AQU69780.1 -> Mixed, incl. Lysine biosynthetic process via aminoadipic acid, and MFS/sugar transport protein
AQU65044.1, AQU65045.1, AQU65046.1, AQU65182.1, AQU65183.1, AQU70573.1, AQU65184.1, AQU65287.1, AQU65288.1, AQU65294.1, AQU65295.1, AQU65296.1, AQU65502.1, AQU70641.1, AQU65505.1, AQU65570.1, AQU66035.1, AQU70718.1, AQU66036.1, AQU66041.1, AQU66042.1, AQU66043.1, AQU66044.1, AQU66045.1, AQU70720.1, AQU66421.1, AQU66891.1, AQU66892.1, AQU66893.1, AQU67138.1, AQU67139.1, AQU67140.1, AQU67141.1, AQU67142.1, BBN63_18660, AQU67945.1, AQU67947.1, AQU71050.1, AQU71081.1, AQU68215.1, AQU68216.1, AQU68249.1, BBN63_24595, AQU68895.1, AQU68899.1, AQU69235.1, AQU69629.1, AQU71355.1, AQU69918.1, AQU71356.1, AQU70084.1 -> Mostly uncharacterized, incl. Activator of Hsp90 ATPase homolog 1-like protein, and GNAT domain
AQU65182.1, AQU65183.1, AQU70573.1, AQU65184.1, AQU65502.1, AQU70641.1, AQU65505.1, AQU65570.1, AQU66421.1, AQU66891.1, AQU66892.1, AQU66893.1, BBN63_18660, AQU67945.1, AQU67947.1, AQU71050.1, AQU71081.1, AQU68215.1, AQU68216.1, AQU68249.1, AQU69629.1, AQU71355.1, AQU69918.1, AQU71356.1 -> Mostly uncharacterized, incl. Acetyltransferase (GNAT) domain, and Protein of unknown function (DUF998)
AQU65182.1, AQU65183.1, AQU70573.1, AQU65184.1, AQU65502.1, AQU70641.1, AQU65505.1, AQU65570.1, AQU67947.1, AQU71081.1, AQU68215.1, AQU68216.1, AQU69629.1 -> Mixed, incl. Acetyltransferase (GNAT) domain, and Protein of unknown function (DUF998)
AQU65182.1, AQU65183.1, AQU70573.1, AQU65184.1, AQU65502.1, AQU65570.1, AQU67947.1, AQU69629.1 -> Mixed, incl. Acetyltransferase (GNAT) domain, and Methyltransferase domain
AQU66421.1, AQU66891.1, AQU66892.1, AQU66893.1, BBN63_18660, AQU67945.1, AQU68249.1 -> Mixed, incl. D-arabinono-1,4-lactone oxidase , and Cell inner membrane
AQU65044.1, AQU65045.1, AQU65046.1, AQU65287.1, AQU65288.1, AQU66035.1, AQU70718.1, AQU66036.1, AQU66041.1, AQU66042.1, AQU66043.1, AQU66044.1, AQU66045.1, AQU70720.1, AQU67138.1, AQU67139.1, AQU67140.1, AQU67141.1, AQU67142.1, BBN63_24595, AQU68895.1, AQU68899.1, AQU69235.1, AQU70084.1 -> Mixed, incl. Activator of Hsp90 ATPase homolog 1-like protein, and HTH ArsR-type DNA-binding domain
AQU65287.1, AQU65288.1, AQU66035.1, AQU70718.1, AQU66036.1, AQU66041.1, AQU66042.1, AQU66043.1, AQU66044.1, AQU66045.1, AQU70720.1, AQU69235.1 -> Mixed, incl. Activator of Hsp90 ATPase homolog 1-like protein, and DoxX-like family
AQU66041.1, AQU66042.1, AQU66043.1, AQU66044.1, AQU66045.1, AQU70720.1 -> Mixed, incl. TAP-like protein, and Activator of Hsp90 ATPase homolog 1-like protein
AQU67138.1, AQU67139.1, AQU67140.1, AQU67141.1, AQU67142.1 -> Mixed, incl. Protein of unknown function DUF6597, and Conserved hypothetical protein CHP03086
AQU66189.1, AQU66834.1, AQU67194.1, AQU67294.1, AQU68352.1, AQU68353.1, AQU68354.1, AQU68355.1, AQU68356.1, AQU69656.1 -> Mixed, incl. RelA/SpoT, and Ppx/GppA phosphatase
AQU66189.1, AQU66834.1, AQU67194.1, AQU67294.1, AQU69656.1 -> RelA/SpoT, and Ppx/GppA phosphatase
AQU70653.1, AQU65553.1, AQU65554.1, AQU65555.1, AQU70654.1, AQU65556.1, AQU65557.1, AQU65558.1, AQU65559.1, AQU65561.1, AQU65562.1, AQU65563.1, BBN63_06140, AQU65883.1, AQU65884.1, AQU65885.1, AQU65886.1 -> Mixed, incl. Arginine and proline metabolism, and Inorganic anion transmembrane transporter activity
